Sulfur metabolism in Achromobacter xylosoxidans ERR2221244
Subsystem of AGORA2 Achromobacter xylosoxidans ERR2221244, a genome-scale metabolic model of Achromobacter xylosoxidans ERR2221244, version 2.01. It holds 6 reactions and 11 genes.

- ATP + GTP + H2O + sulfate => 5-adenylyl sulfate(2-) + GDP + phosphate + Diphosphate in the cytosol. Sulfate adenyltransferase (EC 2.7.7.4), encoded by ERR2221244.contigs.RAST.CDS.4108 and ERR2221244.contigs.RAST.CDS.4107.
- 3 H2O + Hydrogen sulfide + 3 NADP+ <=> 5 H+ + 3 NADPH + Sulfite in the cytosol. sulfite reductase (NADPH2) (EC 1.8.2.2), encoded by unknown gene and ERR2221244.contigs.RAST.CDS.2812.
- 2-Oxoglutarate + O2 + Taurine => Aminoacetaldehyde + CO2 + H+ + Sulfite + Succinate in the cytosol. Taurine dioxygenase (EC 1.14.11.17), encoded by ERR2221244.contigs.RAST.CDS.267 or ERR2221244.contigs.RAST.CDS.2277.
- Reduced FMN + O2 + Taurine => Aminoacetaldehyde + FMN + H2O + H+ + Sulfite in the cytosol. FMN-dependent monooxygenase taurine, encoded by ERR2221244.contigs.RAST.CDS.1366.
- H2O + Phosphoadenosine phosphosulfate + Reduced thioredoxin => AMP + 2 H+ + phosphate + Sulfite + Oxidized thioredoxin in the cytosol. AMP,sulfite:thioredoxin-disulfide oxidoreductase(adenosine-5-phosphosulfate-forming) (EC 1.8.4.10), encoded by ERR2221244.contigs.RAST.CDS.4106 and ERR2221244.contigs.RAST.CDS.4106.
- H+ + NADPH + Oxidized thioredoxin <=> NADP+ + Reduced thioredoxin in the cytosol. Thioredoxin reductase (EC 1.8.1.9), encoded by ERR2221244.contigs.RAST.CDS.1731 or ERR2221244.contigs.RAST.CDS.1317 or ERR2221244.contigs.RAST.CDS.3003 or ERR2221244.contigs.RAST.CDS.3705.

Genes: ERR2221244.contigs.RAST.CDS.4106, ERR2221244.contigs.RAST.CDS.4108, ERR2221244.contigs.RAST.CDS.4107, ERR2221244.contigs.RAST.CDS.2812, ERR2221244.contigs.RAST.CDS.267, ERR2221244.contigs.RAST.CDS.2277, ERR2221244.contigs.RAST.CDS.1366, ERR2221244.contigs.RAST.CDS.1731, ERR2221244.contigs.RAST.CDS.1317, ERR2221244.contigs.RAST.CDS.3003, ERR2221244.contigs.RAST.CDS.3705